A KEGG organism pathway
Organism: Providencia lanzhouensis (Prokaryotes > Bacteria > Enterobacteria > Providencia)
Projected from a reference pathway through KEGG orthologs, so not all of it need apply to this organism.

## Reaction sequence 1
Step 1: GTP => 2,5-Diamino-6-(5-phospho-D-ribosylamino)pyrimidin-4(3H)-one. GTP + 4 H2O <=> Formate + 2,5-Diamino-6-(5-phospho-D-ribosylamino)pyrimidin-4(3H)-one + 2 Orthophosphate (R00425, EC 3.5.4.25). Catalysed by GTP cyclohydrolase II: ribA (ACIH2S_09815).
Step 2: 2,5-Diamino-6-(5-phospho-D-ribosylamino)pyrimidin-4(3H)-one => 5-Amino-6-(5'-phosphoribosylamino)uracil. 2,5-Diamino-6-(5-phospho-D-ribosylamino)pyrimidin-4(3H)-one + H2O <=> 5-Amino-6-(5'-phosphoribosylamino)uracil + Ammonia (R03459, EC 3.5.4.26). Catalysed by diaminohydroxyphosphoribosylaminopyrimidine deaminase / 5-amino-6-(5-phosphoribosylamino)uracil reductase: ribD (ACIH2S_03825).
Step 3: 5-Amino-6-(5'-phosphoribosylamino)uracil => 5-Amino-6-(5'-phospho-D-ribitylamino)uracil. 5-Amino-6-(5'-phospho-D-ribitylamino)uracil + NADP+ <=> 5-Amino-6-(5'-phosphoribosylamino)uracil + NADPH + H+ (R03458, EC 1.1.1.193). Catalysed by diaminohydroxyphosphoribosylaminopyrimidine deaminase / 5-amino-6-(5-phosphoribosylamino)uracil reductase: ribD.
Step 4: 5-Amino-6-(5'-phospho-D-ribitylamino)uracil => 5-Amino-6-(1-D-ribitylamino)uracil. 5-Amino-6-(5'-phospho-D-ribitylamino)uracil + H2O <=> 5-Amino-6-(1-D-ribitylamino)uracil + Orthophosphate (R07280, EC 3.1.3.104). Catalysed by FMN hydrolase / 5-amino-6-(5-phospho-D-ribitylamino)uracil phosphatase: yigB (ACIH2S_18230).
Step 5: New starting compound: D-Ribulose 5-phosphate => L-3,4-Dihydroxybutan-2-one 4-phosphate. D-Ribulose 5-phosphate <=> L-3,4-Dihydroxybutan-2-one 4-phosphate + Formate (R07281, EC 4.1.99.12). Catalysed by 3,4-dihydroxy 2-butanone 4-phosphate synthase: ribB (ACIH2S_15735).
Step 6: 5-Amino-6-(1-D-ribitylamino)uracil + L-3,4-Dihydroxybutan-2-one 4-phosphate => 6,7-Dimethyl-8-(D-ribityl)lumazine. 5-Amino-6-(1-D-ribitylamino)uracil + L-3,4-Dihydroxybutan-2-one 4-phosphate <=> 6,7-Dimethyl-8-(D-ribityl)lumazine + 2 H2O + Orthophosphate (R04457, EC 2.5.1.78). Catalysed by 6,7-dimethyl-8-ribityllumazine synthase: ribE (ACIH2S_03830).
Step 7: 6,7-Dimethyl-8-(D-ribityl)lumazine => Riboflavin. 2 6,7-Dimethyl-8-(D-ribityl)lumazine <=> Riboflavin + 5-Amino-6-(1-D-ribitylamino)uracil (R00066, EC 2.5.1.9). Catalysed by riboflavin synthase: ACIH2S_08240.
Step 8: Riboflavin => FMN. ATP + Riboflavin <=> ADP + FMN (R00549, EC 2.7.1.26). Catalysed by riboflavin kinase / FMN adenylyltransferase: ribF (ACIH2S_03645).
Step 9: FMN => FAD. ATP + FMN <=> Diphosphate + FAD (R00161, EC 2.7.7.2). Catalysed by riboflavin kinase / FMN adenylyltransferase: ribF.

## Further reactions
  FMN => Riboflavin. FMN + H2O <=> Riboflavin + Orthophosphate (R00548, EC 3.1.3.102, 3.1.3.2). Catalysed by acid phosphatase (class B): aphA (ACIH2S_06515); FMN hydrolase / 5-amino-6-(5-phospho-D-ribitylamino)uracil phosphatase: yigB.
  Riboflavin => Reduced riboflavin. Reduced riboflavin + NADP+ <=> Riboflavin + NADPH + H+ (R05707, EC 1.5.1.41). Catalysed by NAD(P)H-flavin reductase: fre (ACIH2S_02740).
  FMN => Reduced FMN. Reduced FMN + NAD+ <=> FMN + NADH + H+ (R05705, EC 1.5.1.36, 1.5.1.41). Catalysed by flavin reductase (NADH): hpaC (ACIH2S_04200); NAD(P)H-flavin reductase: fre.
  Dimethylallyl phosphate + Reduced FMN => Prenylated FMNH2. Dimethylallyl phosphate + Reduced FMN <=> Prenylated FMNH2 + Orthophosphate (R11225, EC 2.5.1.129). Catalysed by flavin prenyltransferase: ACIH2S_12245.
  Riboflavin => Reduced riboflavin. Reduced riboflavin + NAD+ <=> Riboflavin + NADH + H+ (R09750, EC 1.5.1.36, 1.5.1.41). Catalysed by flavin reductase (NADH): hpaC; NAD(P)H-flavin reductase: fre.
  FAD => FADH2. FADH2 + NAD+ <=> FAD + NADH + H+ (R09748, EC 1.5.1.36). Catalysed by flavin reductase (NADH): hpaC.
  Dimethylallyl diphosphate => Dimethylallyl phosphate. Dimethylallyl diphosphate + H2O <=> Dimethylallyl phosphate + Orthophosphate (R12896, EC 3.6.1.-). Catalysed by ADP-ribose diphosphatase: nudF (ACIH2S_15710); phosphatase NudJ: ACIH2S_11235.

Name of this pathway: Riboflavin metabolism - Providencia lanzhouensis
KEGG pathway plaz00740
Class: Metabolism > Metabolism of cofactors and vitamins

## Modules complete in this genome
  Riboflavin biosynthesis, plants and bacteria, GTP => riboflavin/FMN/FAD (M00125)
